AGORA2 Intestinibacter bartlettii ERR1022418: genome-scale metabolic model of Intestinibacter bartlettii ERR1022418 (version 2.01)
AGORA2 reconstructs the metabolism of human-associated microbes: drafts from KBase/ModelSEED refined with the DEMETER pipeline (Heinken et al. 2023, PMID 36658342).

The model has 1059 reactions, 977 metabolites and 648 genes. Metabolites by compartment: cytoplasm 839, extracellular 138.
Reactions are grouped by the subsystem they have in other AGORA2 strains.

Subsystems (reactions, genes):
- Glycerophospholipid metabolism: 149, 17
- Exchange/demand reaction: 149, 115
- Transport, extracellular: 146, 107
- Fatty acid synthesis: 76, 5
- Nucleotide interconversion: 41, 23
- Glycolysis/gluconeogenesis: 30, 27
- Cell wall biosynthesis: 29, 17
- Vitamin B12 metabolism: 26, 13
- Pyrimidine synthesis: 23, 17
- Folate metabolism: 22, 20
- Peptide metabolism: 18, 4
- Valine, leucine, and isoleucine metabolism: 16, 6
- Pyruvate metabolism: 15, 18
- Glycine, serine, alanine, and threonine metabolism: 15, 19
- NAD metabolism: 15, 11
- Pentose phosphate pathway: 15, 17
- Histidine metabolism: 14, 15
- Terpenoid backbone biosynthesis: 14, 8
- Arginine and proline metabolism: 13, 17
- Methionine and cysteine metabolism: 13, 17
- Ubiquinone and other terpenoid-quinone biosynthesis: 13, 0
- Starch and sucrose metabolism: 12, 7
- Phenylalanine metabolism: 12, 15
- Purine synthesis: 11, 9
- Glyoxylate and dicarboxylate metabolism: 10, 9
- CoA synthesis: 9, 8
- Alanine and aspartate metabolism: 9, 14
- Thiamine metabolism: 9, 15
- Vitamin B2 metabolism: 9, 9
- Purine catabolism: 8, 6
- Pyrimidine catabolism: 8, 6
- Aminosugar metabolism: 7, 6
- Glutamate metabolism: 7, 11
- Respiration: 7, 10
- Vitamin B6 metabolism: 6, 6
- Fructose and mannose metabolism: 6, 9
- Citric acid cycle: 6, 7
- Heme synthesis: 5, 5
- Lysine metabolism: 5, 8
- Pentose and glucuronate interconversions: 5, 4
- Tyrosine metabolism: 5, 9
- Glutathione metabolism: 4, 7
- Urea cycle: 4, 3
- Nucleotide salvage pathway: 4, 5
- Cholesterol metabolism: 4, 3
- Beta-alanine metabolism: 3, 1
- Butanoate metabolism: 3, 6
- Galactose metabolism: 3, 3
- Propanoate metabolism: 3, 4
- Fatty acid oxidation: 2, 3
- Nucleotide sugar metabolism: 2, 2
- tRNA Charging: 2, 2
- Nitrogen metabolism: 2, 1
- ROS detoxification: 2, 3
- Biotin metabolism: 1, 3
- Benzoate degradation: 1, 1
- Tetrahydrobiopterin metabolism: 1, 1
- Miscellaneous: 1, 1
- Naphthalene degradation: 1, 1
- Oxidative phosphorylation: 1, 1
- Plant polysaccharide degradation: 1, 2
- Lipoate metabolism: 1, 1
- Biosynthesis of siderophore group nonribosomal peptides: 1, 1
- Selenoamino acid metabolism: 1, 1
- Lipopolysaccharide biosynthesis: 1, 1
- Sulfur metabolism: 1, 2
- Reactions with no subsystem: 1, 0